Pathway: Oxidative phosphorylation - Guyparkeria sp. TX1
KEGG pathway guy00190
Organism: Guyparkeria sp. TX1
The steps and any description are KEGG's general ones. This genome's genes are matched to them by orthology.
Only part of this genome's gene assignments is listed here.
Class: Metabolism > Energy metabolism

## Reactions
  Ubiquinone + NADH + H+ => Ubiquinol + NAD+. Ubiquinone + NADH + H+ + 4 H+ <=> Ubiquinol + NAD+ + 4 H+ (R11945, EC 7.1.1.2). Catalysed by NADH-quinone oxidoreductase subunit F: nuoF (VWP12_06995); NADH-quinone oxidoreductase subunit H: nuoH (VWP12_07005); NADH-quinone oxidoreductase subunit L: nuoL (VWP12_07025).

## Other genes on the map
  ppk1 (VWP12_02200): polyphosphate kinase [K00937; EC 2.7.4.1]
  atpA (VWP12_02390): F-type H+/Na+-transporting ATPase subunit alpha [K02111; EC 7.1.2.2, 7.2.2.1]
  atpC (VWP12_02375): F-type H+-transporting ATPase subunit epsilon [K02114]

## Modules complete in this genome
  NADH:quinone oxidoreductase, prokaryotes (M00144)
  F-type ATPase, prokaryotes and chloroplasts (M00157)
